Thiamine diphosphate biosynthesis in Bacteroides pyogenes

Class: Cofactor biosynthesis. Proteins placed by automatic annotation (unreviewed entries).

Sub-pathway: thiamine phosphate from 4-amino-2-methyl-5-diphosphomethylpyrimidine and 4-methyl-5-(2-phosphoethyl)-thiazole
Step 1 of 1: thiamine phosphate synthase (EC 2.5.1.3). Genes: thiE (FNJ60_08605, A0A5D3ECL8)
  4-methyl-5-(2-phosphooxyethyl)-thiazole + 4-amino-2-methyl-5-(diphosphooxymethyl)pyrimidine + H(+) = thiamine phosphate + diphosphate [RHEA:22328]
  2-[(2R,5Z)-2-carboxy-4-methylthiazol-5(2H)-ylidene]ethyl phosphate + 4-amino-2-methyl-5-(diphosphooxymethyl)pyrimidine + 2 H(+) = thiamine phosphate + CO2 + diphosphate [RHEA:47844]
  2-(2-carboxy-4-methylthiazol-5-yl)ethyl phosphate + 4-amino-2-methyl-5-(diphosphooxymethyl)pyrimidine + 2 H(+) = thiamine phosphate + CO2 + diphosphate [RHEA:47848]

Sub-pathway: thiamine diphosphate from thiamine phosphate
Step 1 of 1: thiamine-phosphate kinase (EC 2.7.4.16). Genes: thiL (FNJ60_10720, A0A5D3EB47)
  thiamine phosphate + ATP = thiamine diphosphate + ADP [RHEA:15913]

Not placed at a step:
Member: phosphomethylpyrimidine synthase (EC 4.1.99.17). Genes: thiC (FNJ60_08595, A0A5D3FIG0)
  5-amino-1-(5-phospho-beta-D-ribosyl)imidazole + S-adenosyl-L-methionine = 4-amino-2-methyl-5-(phosphooxymethyl)pyrimidine + CO + 5'-deoxyadenosine + formate + L-methionine + 3 H(+) [RHEA:24840]
Member: thiazole synthase (EC 2.8.1.10). Genes: thiG (FNJ60_08600, A0A5D3FFH8)
  [ThiS sulfur-carrier protein]-C-terminal-Gly-aminoethanethioate + 2-iminoacetate + 1-deoxy-D-xylulose 5-phosphate = [ThiS sulfur-carrier protein]-C-terminal Gly-Gly + 2-[(2R,5Z)-2-carboxy-4-methylthiazol-5(2H)-ylidene]ethyl phosphate + 2 H2O + H(+) [RHEA:26297]
